# Carbapenem biosynthesis - Streptomyces graminofaciens
KEGG pathway sgrf00332
Organism: Streptomyces graminofaciens (Prokaryotes > Bacteria > Actinomycetota > Streptomyces)
The steps and any description are KEGG's general ones. This genome's genes are matched to them by orthology.
Class: Metabolism > Biosynthesis of other secondary metabolites

[Reactions]
  L-Glutamate => L-Glutamyl 5-phosphate. ATP + L-Glutamate <=> ADP + L-Glutamyl 5-phosphate (R00239, EC 2.7.2.11). Catalysed by glutamate 5-kinase: SGFS_076930.
  L-Glutamyl 5-phosphate => L-Glutamate 5-semialdehyde. L-Glutamate 5-semialdehyde + Orthophosphate + NADP+ <=> L-Glutamyl 5-phosphate + NADPH + H+ (R03313, EC 1.2.1.41). Catalysed by glutamate-5-semialdehyde dehydrogenase: SGFS_008030, SGFS_076950.
